Organism: Aequorivita antarctica. Proteins placed by automatic annotation (unreviewed entries).

Sub-pathway: 5-aminolevulinate from L-glutamyl-tRNA(Glu)
Step 1 of 2: glutamyl-tRNA reductase (EC 1.2.1.70). Genes: hemA (ESU54_01410, A0A5C6Z5M1)
  (S)-4-amino-5-oxopentanoate + tRNA(Glu) + NADP(+) = L-glutamyl-tRNA(Glu) + NADPH + H(+) [RHEA:12344]
Step 2 of 2: glutamate-1-semialdehyde 2,1-aminomutase (EC 5.4.3.8). Genes: hemL (ESU54_04885, A0A5C6Z2P6)
  (S)-4-amino-5-oxopentanoate = 5-aminolevulinate [RHEA:14265]

Sub-pathway: coproporphyrinogen-III from 5-aminolevulinate
Step 1 of 4: porphobilinogen synthase (EC 4.2.1.24). Genes: hemB (ESU54_01455, A0A5C6Z637)
  2 5-aminolevulinate = porphobilinogen + 2 H2O + H(+) [RHEA:24064]
Step 4 of 4: uroporphyrinogen decarboxylase (EC 4.1.1.37). Genes: hemE (ESU54_01435, A0A5C6Z5U7)
  uroporphyrinogen III + 4 H(+) = coproporphyrinogen III + 4 CO2 [RHEA:19865]

Sub-pathway: protoporphyrinogen-IX from coproporphyrinogen-III (AdoMet route)
Step 1 of 1: coproporphyrinogen dehydrogenase (EC 1.3.98.3). Genes: hemN (ESU54_15625, A0A5C6YWT6)
  coproporphyrinogen III + 2 S-adenosyl-L-methionine = protoporphyrinogen IX + 2 5'-deoxyadenosine + 2 L-methionine + 2 CO2 [RHEA:15425]

Sub-pathway: protoporphyrin-IX from protoporphyrinogen-IX
Step 1 of 1. Genes: ESU54_01335 (A0A5C6Z4Q3)
  protoporphyrinogen IX + 3 A = protoporphyrin IX + 3 AH2 [RHEA:62000]

Pathway: protoporphyrin-IX biosynthesis (porphyrin-containing compound metabolism) in Aequorivita antarctica.
